Vesicle trafficking > endocytic trafficking > Retromer-mediated protein recycling > Retromer complex > component VPS26
Sequoiadendron giganteum, MapMan bin assignment (PLAZA 5.0)

Identifier: 22.4.2.1.3
Parent bin: Vesicle trafficking > endocytic trafficking > Retromer-mediated protein recycling > Retromer complex

Genes assigned to this bin (1):
- SEGI_13384
